Pathway: Alanine, aspartate and glutamate metabolism - Achromobacter pestifer
KEGG pathway apes00250
Organism: Achromobacter pestifer (Prokaryotes > Bacteria > Betaproteobacteria > Achromobacter)
The steps and any description are KEGG's general ones. This genome's genes are matched to them by orthology.
Class: Metabolism > Amino acid metabolism

GABA (gamma-Aminobutyrate) shunt (module M00027, partly present)
(1) L-Glutamate => 4-Aminobutanoate. Reaction R00261. No gene is listed for this step.
(2) 4-Aminobutanoate <=> Succinate semialdehyde. 4-Aminobutanoate + 2-Oxoglutarate <=> Succinate semialdehyde + L-Glutamate (R01648, EC 2.6.1.19). Catalysed by 4-aminobutyrate aminotransferase: FOC84_23515; 4-aminobutyrate aminotransferase / (S)-3-amino-2-methylpropionate transaminase / 5-aminovalerate transaminase: gabT (FOC84_31585).
(3) Succinate semialdehyde => Succinate. Succinate semialdehyde + NAD+ + H2O <=> Succinate + NADH + H+ (R00713, EC 1.2.1.16). Catalysed by succinate-semialdehyde dehydrogenase / glutarate-semialdehyde dehydrogenase: FOC84_13290, FOC84_15490, FOC84_18975, FOC84_22125, FOC84_23510, FOC84_26095, FOC84_29445. Alternatively: Succinate semialdehyde + NADP+ + H2O <=> Succinate + NADPH + H+ (R00714, EC 1.2.1.16, 1.2.1.79). Catalysed by succinate-semialdehyde dehydrogenase / glutarate-semialdehyde dehydrogenase: FOC84_13290, FOC84_15490, FOC84_18975, FOC84_22125, FOC84_23510, FOC84_26095, FOC84_29445.

Further reactions
  L-Glutamate <=> Ammonia + 2-Oxoglutarate. L-Glutamate + NAD+ + H2O <=> 2-Oxoglutarate + Ammonia + NADH + H+ (R00243, EC 1.4.1.3). Catalysed by glutamate dehydrogenase (NAD(P)+): FOC84_31490.
  L-Glutamate <=> Ammonia + 2-Oxoglutarate. L-Glutamate + NADP+ + H2O <=> 2-Oxoglutarate + Ammonia + NADPH + H+ (R00248, EC 1.4.1.13, 1.4.1.3, 1.4.1.4). Catalysed by glutamate dehydrogenase (NAD(P)+): FOC84_31490; glutamate dehydrogenase (NADP+): gdhA (FOC84_14330); glutamate synthase (NADPH) large chain: FOC84_11765; glutamate synthase (NADPH) small chain: FOC84_11770.
  L-Glutamine + 2-Oxoglutarate => L-Glutamate. 2 L-Glutamate + NADP+ <=> L-Glutamine + 2-Oxoglutarate + NADPH + H+ (R00114, EC 1.4.1.13). Catalysed by glutamate synthase (NADPH) large chain: FOC84_11765; glutamate synthase (NADPH) small chain: FOC84_11770.
  L-Glutamate => L-Glutamine. ATP + L-Glutamate + Ammonia <=> ADP + Orthophosphate + L-Glutamine (R00253, EC 6.3.1.2). Catalysed by glutamine synthetase: FOC84_00210, FOC84_13060.
  L-Glutamine => Ammonia + L-Glutamate. L-Glutamine + H2O <=> L-Glutamate + Ammonia (R00256, EC 6.3.5.5). Catalysed by carbamoyl-phosphate synthase large subunit: carB (FOC84_20995); carbamoyl-phosphate synthase small subunit: carA (FOC84_20990).
  L-Glutamine => Carbamoyl phosphate. 2 ATP + L-Glutamine + HCO3- + H2O <=> 2 ADP + Orthophosphate + L-Glutamate + Carbamoyl phosphate (R00575, EC 6.3.5.5). Catalysed by carbamoyl-phosphate synthase large subunit: carB; carbamoyl-phosphate synthase small subunit: carA.
  L-Glutamine => D-Glucosamine 6-phosphate. L-Glutamine + D-Fructose 6-phosphate <=> L-Glutamate + D-Glucosamine 6-phosphate (R00768, EC 2.6.1.16). Catalysed by glutamine---fructose-6-phosphate transaminase (isomerizing): glmS (FOC84_11635).
  L-Glutamine => 5-Phosphoribosylamine. 5-Phosphoribosylamine + Diphosphate + L-Glutamate <=> L-Glutamine + 5-Phospho-alpha-D-ribose 1-diphosphate + H2O (R01072, EC 2.4.2.14). Catalysed by amidophosphoribosyltransferase: purF (FOC84_31820).
  (S)-1-Pyrroline-5-carboxylate <=> L-Glutamate. (S)-1-Pyrroline-5-carboxylate + NAD+ + 2 H2O <=> L-Glutamate + NADH + H+ (R00707, EC 1.2.1.88). Catalysed by RHH-type transcriptional regulator, proline utilization regulon repressor / proline dehydrogenase / delta 1-pyrroline-5-carboxylate dehydrogenase: putA (FOC84_25260).
  (S)-1-Pyrroline-5-carboxylate <=> L-Glutamate. (S)-1-Pyrroline-5-carboxylate + NADP+ + 2 H2O <=> L-Glutamate + NADPH + H+ (R00708, EC 1.2.1.88). Catalysed by RHH-type transcriptional regulator, proline utilization regulon repressor / proline dehydrogenase / delta 1-pyrroline-5-carboxylate dehydrogenase: putA.
  L-Alanine => Pyruvate. L-Alanine + Glyoxylate <=> Pyruvate + Glycine (R00369, EC 2.6.1.44). Catalysed by alanine-glyoxylate transaminase / serine-glyoxylate transaminase / serine-pyruvate transaminase: FOC84_27640.
  L-Aspartate <=> Oxaloacetate. L-Aspartate + 2-Oxoglutarate <=> Oxaloacetate + L-Glutamate (R00355, EC 2.6.1.1). Catalysed by aspartate aminotransferase: FOC84_18325.
  L-Aspartate => Oxaloacetate. L-Aspartate + H2O + Oxygen <=> Oxaloacetate + Ammonia + Hydrogen peroxide (R00357, EC 1.4.3.16). Catalysed by L-aspartate oxidase: nadB (FOC84_24315).
  L-Aspartate => L-Alanine. L-Aspartate <=> L-Alanine + CO2 (R00397, EC 4.1.1.12). Catalysed by aspartate 4-decarboxylase: FOC84_03915.
  L-Asparagine => L-Aspartate. L-Asparagine + H2O <=> L-Aspartate + Ammonia (R00485, EC 3.5.1.1). Catalysed by L-asparaginase: FOC84_13005; L-asparaginase / beta-aspartyl-peptidase: FOC84_04590.
  L-Aspartate <=> D-Aspartate (R00491, EC 5.1.1.13). Catalysed by aspartate racemase: FOC84_00960, FOC84_28900.
  L-Aspartate <=> L-Asparagine. ATP + L-Aspartate + L-Glutamine + H2O <=> AMP + Diphosphate + L-Asparagine + L-Glutamate (R00578, EC 6.3.5.4). Catalysed by asparagine synthase (glutamine-hydrolysing): asnB (FOC84_17730).
  L-Aspartate => N6-(1,2-Dicarboxyethyl)-AMP. GTP + IMP + L-Aspartate <=> GDP + Orthophosphate + N6-(1,2-Dicarboxyethyl)-AMP (R01135, EC 6.3.4.4). Catalysed by adenylosuccinate synthase: FOC84_02005.
  N6-(1,2-Dicarboxyethyl)-AMP => Fumarate. N6-(1,2-Dicarboxyethyl)-AMP <=> Fumarate + AMP (R01083, EC 4.3.2.2). Catalysed by adenylosuccinate lyase: purB (FOC84_02955).
  L-Aspartate => N-Carbamoyl-L-aspartate. Carbamoyl phosphate + L-Aspartate <=> Orthophosphate + N-Carbamoyl-L-aspartate (R01397, EC 2.1.3.2). Catalysed by aspartate carbamoyltransferase catalytic subunit: FOC84_03255, FOC84_09490.
  L-Aspartate => N-(L-Arginino)succinate. ATP + L-Citrulline + L-Aspartate <=> AMP + Diphosphate + N-(L-Arginino)succinate (R01954, EC 6.3.4.5). Catalysed by argininosuccinate synthase: argG (FOC84_02735).
  N-(L-Arginino)succinate => Fumarate. N-(L-Arginino)succinate <=> Fumarate + L-Arginine (R01086, EC 4.3.2.1). Catalysed by argininosuccinate lyase: FOC84_17020, argH (FOC84_32545).
